L-methionine biosynthesis via salvage pathway in Radiobacillus deserti

Class: Amino-acid biosynthesis. Proteins placed by automatic annotation (unreviewed entries).

Sub-pathway: S-methyl-5-thio-alpha-D-ribose 1-phosphate from S-methyl-5'-thioadenosine (hydrolase route)
Step 1 of 2: adenosylhomocysteine nucleosidase (EC 3.2.2.9); methylthioadenosine nucleosidase (EC 3.2.2.16). Genes: mtnN (FN924_11120, A0A516KH42)
  S-methyl-5'-thioadenosine + H2O = 5-(methylsulfanyl)-D-ribose + adenine [RHEA:13617]
  5'-deoxyadenosine + H2O = 5-deoxy-D-ribose + adenine [RHEA:29859]
  S-adenosyl-L-homocysteine + H2O = S-(5-deoxy-D-ribos-5-yl)-L-homocysteine + adenine [RHEA:17805]
